Organism: Aureicoccus marinus. Proteins placed by automatic annotation (unreviewed entries).

Member: long-chain-fatty-acyl-CoA reductase (EC 1.2.1.50). Genes: BST99_04360 (A0A2S7T6B4)
  a long-chain fatty aldehyde + NADP(+) + CoA = a long-chain fatty acyl-CoA + NADPH + H(+) [RHEA:15437]

Pathway: fatty acid reduction for biolumincescence (lipid metabolism) in Aureicoccus marinus.
